Protoporphyrin-IX biosynthesis in Lutibaculum baratangense AMV1

Class: Porphyrin-containing compound metabolism. Proteins placed by automatic annotation (unreviewed entries).

Sub-pathway: 5-aminolevulinate from glycine
Step 1 of 1: 5-aminolevulinate synthase (EC 2.3.1.37). Genes: N177_2944 (V4RE92)
  succinyl-CoA + glycine + H(+) = 5-aminolevulinate + CO2 + CoA [RHEA:12921]

Sub-pathway: coproporphyrinogen-III from 5-aminolevulinate
Step 1 of 4: porphobilinogen synthase (EC 4.2.1.24). Genes: N177_3320 (V4QTZ8)
  2 5-aminolevulinate = porphobilinogen + 2 H2O + H(+) [RHEA:24064]
Step 2 of 4: hydroxymethylbilane synthase (EC 2.5.1.61). Genes: hemC (N177_3711, V4RH07)
  4 porphobilinogen + H2O = hydroxymethylbilane + 4 NH4(+) [RHEA:13185]
Step 3 of 4: uroporphyrinogen-III synthase (EC 4.2.1.75). Genes: N177_3712 (V4R8S0)
  hydroxymethylbilane = uroporphyrinogen III + H2O [RHEA:18965]
Step 4 of 4: uroporphyrinogen decarboxylase (EC 4.1.1.37). Genes: hemE (N177_1392, V4R287)
  uroporphyrinogen III + 4 H(+) = coproporphyrinogen III + 4 CO2 [RHEA:19865]

Sub-pathway: protoporphyrinogen-IX from coproporphyrinogen-III (AdoMet route)
Step 1 of 1: coproporphyrinogen dehydrogenase (EC 1.3.98.3). Genes: N177_0934 (V4RMD6)
  coproporphyrinogen III + 2 S-adenosyl-L-methionine = protoporphyrinogen IX + 2 5'-deoxyadenosine + 2 L-methionine + 2 CO2 [RHEA:15425]

Sub-pathway: protoporphyrinogen-IX from coproporphyrinogen-III (O2 route)
Step 1 of 1: coproporphyrinogen oxidase (EC 1.3.3.3). Genes: hemF (N177_3232, V4RCN6)
  coproporphyrinogen III + O2 + 2 H(+) = protoporphyrinogen IX + 2 CO2 + 2 H2O [RHEA:18257]

Sub-pathway: protoporphyrin-IX from protoporphyrinogen-IX
Step 1 of 1. Genes: N177_3330 (V4QU09), N177_1393 (V4TJH2)
  protoporphyrinogen IX + 3 A = protoporphyrin IX + 3 AH2 [RHEA:62000]
